A KEGG organism pathway
Organism: Clarias gariepinus (North African catfish) (Eukaryotes > Animals > Fishes > Siluriformes)
Genes are placed on KEGG's reference pathway by orthology. The organism may not use every step.

Interactions and regulation (reference wiring, genes placed by orthology):
- Key: -> activation, -| inhibition, => induced expression, =| repressed expression, --- binding, -+- dissociation, ..> indirect effect, -/- lost interaction, ... state change.
- lamc3 group (lamc3, lamb4, lama2, lama1, lama5, lama4, lamb1a, lamb1b, lamb2, lamb2l, lamb3, lamc1, lamc2, si:ch211-241e1.3) -> the complex of itgb1a/128513116 [ITGB1] + itga3b/itga3a
- vcam1b -> the complex of itga9 + itgb1a/128513116 [ITGB1]
- fn1a -> the complex of itgb1a/128513116 [ITGB1] + itga5
- fn1a -> the complex of itgav + itgb1a/128513116 [ITGB1]
- col1a2 group (col1a2, col1a1b, col1a1a, col2a1a, col4a2, col4a1, col4a6, col4a5, col4a4, col4a3, col6a3, col9a1b, col9a3, col9a2, col9a1a, 128520229 [COL6A], 128511664 [COL9A]) -> the complex of itgb1a/128513116 [ITGB1] + itga1
- lamc3 group -> the complex of itgb1a/128513116 [ITGB1] + itga1
- col1a2 group -> the complex of itga2.2 + itgb1a/128513116 [ITGB1]
- lamc3 group -> the complex of itga2.2 + itgb1a/128513116 [ITGB1]
- chad -> the complex of itga2.2 + itgb1a/128513116 [ITGB1]
- reln -> the complex of itgb1a/128513116 [ITGB1] + itga3b/itga3a
- thbs4b group (thbs4b, thbs2a, thbs4a, thbs3b, thbs3a, thbs2b, comp, thbs1b, 128535563 [THBS1]) -> the complex of itgb1a/128513116 [ITGB1] + itga3b/itga3a
- lamc3 group -> the complex of itgb1a/128513116 [ITGB1] + itga6b/itga6a/itga6l
- tncb group (tncb, tnxba, tnr, tnn) -> the complex of itga9 + itgb1a/128513116 [ITGB1]
- vcam1b -> the complex of itgb1a/128513116 [ITGB1] + itga4
- cdh31 -> the complex of itgae.2 + itgb7
- 128506541 [C3] -> itgb2
- fga/fgb/fgg -> itgb2
- fn1a -> the complex of itga8 + itgb1a/128513116 [ITGB1]
- vtnb/vtna -> the complex of itga8 + itgb1a/128513116 [ITGB1]
- tncb group -> the complex of itga8 + itgb1a/128513116 [ITGB1]
- fbn1 -> the complex of itgb1a/128513116 [ITGB1] + itga5
- thbs4b group -> the complex of itgb1a/128513116 [ITGB1] + itga5
- vtnb/vtna -> the complex of itgav + itgb1a/128513116 [ITGB1]
- vtnb/vtna -> the complex of itgav + itgb3b/itgb3a
- fn1a -> the complex of itgav + itgb3b/itgb3a
- vwf -> the complex of itgav + itgb3b/itgb3a
- col1a2 group -> the complex of itga10 + itgb1a/128513116 [ITGB1]
- col1a2 group -> the complex of itga11b/itga11a + itgb1a/128513116 [ITGB1]
- lamc3 group -> the complex of itgb1a/128513116 [ITGB1] + itga7
- lamc3 group -> the complex of itga6b/itga6a/itga6l + itgb4
- fn1a -> the complex of itga4 + itgb7
- fn1a -> the complex of itgb1a/128513116 [ITGB1] + itga4
- thbs4b group -> the complex of itgb1a/128513116 [ITGB1] + itga4
- vcam1b -> the complex of itga4 + itgb7
- 128506541 [C3] -> itgb2
- fga/fgb/fgg -> itgb2
- vcam1b -> itgb2
- fga/fgb/fgg -> itgb2
- the complex of npnta/128510154 [NPNT] + frem1a group (frem1a, frem2b, frem1b, frem2a) + fras1 -> the complex of itga8 + itgb1a/128513116 [ITGB1]
- fn1a -> the complex of itga2b + itgb3b/itgb3a
- vwf -> the complex of itga2b + itgb3b/itgb3a
- thbs4b group -> the complex of itga2b + itgb3b/itgb3a
- fga/fgb/fgg -> the complex of itga2b + itgb3b/itgb3a
- thbs4b group -> the complex of itgav + itgb3b/itgb3a
- vtnb/vtna -> the complex of itgav + itgb5
- fga/fgb/fgg -> the complex of itgav + itgb3b/itgb3a
- tgfb1b/tgfb1a -> the complex of itgav + itgb5
- fn1a -> itgb2
- vtnb/vtna -> the complex of itga2b + itgb3b/itgb3a
- fn1a -> the complex of itgb6 + itgav
- tncb group -> the complex of itgb6 + itgav
- fn1a -> the complex of itgb8 + itgav
- tgfb1b/tgfb1a -> the complex of itgb6 + itgav
- tgfb1b/tgfb1a -> the complex of itgb8 + itgav
- chad group (lamc3, chad, col1a2, col1a1b, col1a1a, col2a1a, col4a2, col4a1, col4a6, col4a5, col4a4, col4a3, col6a3, col9a1b, col9a3, col9a2, col9a1a, thbs4b, thbs2a, thbs4a, thbs3b, thbs3a, thbs2b, comp, frem1a, frem2b, frem1b, frem2a, fbn1, fga, fgb, fgg, lamb4, fn1a, npnta, lama2, lama1, tncb, tnxba, tnr, tnn, lama5, lama4, lamb1a, lamb1b, lamb2, lamb2l, lamb3, lamc1, lamc2, reln, tgfb1b, tgfb1a, thbs1b, vcam1b, vtnb, vtna, vwf, fras1, cdh31, 128520229 [COL6A], 128511664 [COL9A], 128510154 [NPNT], si:ch211-241e1.3, 128535563 [THBS1], 128506541 [C3]) -> the complex of itgb1a group (itgb1a, itgb2, itgb3b, itgb3a, itgb4, itgb5, itgb6, itgb7, itgb8, 128513116 [ITGB1]) + itga11b group (itga11b, itga11a, itga6b, itga6a, itga6l, itga1, itga2.2, itga2b, itga3b, itga3a, itga4, itga5, itga7, itga9, itgae.2, itgav, itga10, itga8, 128506723 [ITGAL], 128506724 [ITGAL], 128506731 [ITGAL])
- the complex of itgb1a group + itga11b group -> flna/flnba; tln1/tln2b; vcla/vclb; pxnb; actn1/128512792 [ACTN1_4]; fermt2 group (fermt2, fermt1, fermt3a, fermt3b); the complex of parvb group (parvb, parvg, parvaa, parvab) + lims2/lims1 + ilk; ptk2aa/ptk2ab; src/128511146 [SRC]
- pxnb -> actb1/actb2
- vcla/vclb -> actb1/actb2
- tln1/tln2b -> actb1/actb2
- flna/flnba -> actb1/actb2
- the complex of parvb group + lims2/lims1 + ilk -> actb1/actb2; arhgef6
- arhgef6 -> rac1b group (rac1b, rac2, rac3a, 128541292 [RAC1]); cdc42l2/cdc42/128515715 [CDC42]
- cdc42l2/cdc42/128515715 [CDC42] -> actb1/actb2 (indirect effect)
- rac1b group -> actb1/actb2 (indirect effect)
- actn1/128512792 [ACTN1_4] -> actb1/actb2
- src/128511146 [SRC] -> pik3r1 group (pik3r1, pik3r3b, pik3cd, pik3cb, pik3ca, zgc:158659)
- pik3r1 group -> akt3b group (akt3b, akt2, akt3a, akt1) (indirect effect)
- akt3b group -> mtor (phosphorylation)
- ptk2aa/ptk2ab -> pik3r1 group
- ilk -| gsk3bb/gsk3ba (phosphorylation)
- ilk -> akt3b group (phosphorylation)
- gsk3bb/gsk3ba -| ctnnb1/128544436 [CTNNB1] (phosphorylation)
- ctnnb1/128544436 [CTNNB1] -> ccnd1 group (ccnd1, ccnd2a, ccnd2b, ccnd3) (indirect effect)
- egf group (egf, vegfd, vegfc, hgfb, igf1, pdgfaa, pdgfbb, pdgfba, pgfa, pgfb, pdgfc, pdgfd, vegfaa, vegfab) -> egfra group (egfra, erbb2, flt1, kdrl, flt4, igf1ra, igf1rb, kdr, met, pdgfra, pdgfrb)

Genes:
- pik3cd (128510281): phosphatidylinositol-4,5-bisphosphate 3-kinase catalytic subunit alpha/beta/delta [K00922; EC 2.7.1.153]
- zgc:158659 (128510418): phosphatidylinositol-4,5-bisphosphate 3-kinase catalytic subunit alpha/beta/delta [K00922; EC 2.7.1.153]
- pik3cb (128513009): phosphatidylinositol-4,5-bisphosphate 3-kinase catalytic subunit alpha/beta/delta [K00922; EC 2.7.1.153]
- pik3ca (128542817): phosphatidylinositol-4,5-bisphosphate 3-kinase catalytic subunit alpha/beta/delta [K00922; EC 2.7.1.153]
- ctnnb1 (128520149): catenin beta 1 [K02105]
- 128544436: catenin beta 1 [K02105]
- pik3r1 (128512005): phosphoinositide-3-kinase regulatory subunit alpha/beta/delta [K02649]
- pik3r3b (128526368): phosphoinositide-3-kinase regulatory subunit alpha/beta/delta [K02649]
- gsk3bb (128506536): glycogen synthase kinase 3 beta [K03083; EC 2.7.11.26]
- gsk3ba (128523985): glycogen synthase kinase 3 beta [K03083; EC 2.7.11.26]
- vwf (128527904): von Willebrand factor [K03900]
- fga (128506213): fibrinogen alpha chain [K03903]
- fgb (128506210): fibrinogen beta chain [K03904]
- fgg (128517112): fibrinogen gamma chain [K03905]
- 128506541: complement C3-like [K03990]
- egf (128531887): epidermal growth factor [K04357]
- pdgfaa (128518548): platelet-derived growth factor subunit A [K04359]
- pdgfbb (128544744): platelet-derived growth factor subunit A [K04359]
- egfra (128512858): epidermal growth factor receptor [K04361; EC 2.7.10.1]
- pdgfra (128514768): platelet-derived growth factor receptor alpha [K04363; EC 2.7.10.1]
- 128541292: Ras-related C3 botulinum toxin substrate 1 [K04392]
- rac1b (128544162): Ras-related C3 botulinum toxin substrate 1 [K04392]
- cdc42l2 (128509943): cell division control protein 42 [K04393]
- cdc42 (128511417): cell division control protein 42 [K04393]
- 128515715: cell division control protein 42 [K04393]
- flna (128510568): filamin-A [K04437]
- akt3b (128506413): RAC serine/threonine-protein kinase [K04456; EC 2.7.11.1]
- akt2 (128528375): RAC serine/threonine-protein kinase [K04456; EC 2.7.11.1]
- akt3a (128528685): RAC serine/threonine-protein kinase [K04456; EC 2.7.11.1]
- akt1 (128535613): RAC serine/threonine-protein kinase [K04456; EC 2.7.11.1]
- ccnd1 (128543235): G1/S-specific cyclin-D1 [K04503]
- thbs4b (128507278): thrombospondin 2/3/4/5 [K04659]
- thbs2a (128508493): thrombospondin 2/3/4/5 [K04659]
- thbs4a (128509108): thrombospondin 2/3/4/5 [K04659]
- thbs3b (128515906): thrombospondin 2/3/4/5 [K04659]
- thbs3a (128520376): thrombospondin 2/3/4/5 [K04659]
- thbs2b (128541130): thrombospondin 2/3/4/5 [K04659]
- comp (128543025): thrombospondin 2/3/4/5 [K04659]
- erbb2 (128541312): receptor tyrosine-protein kinase erbB-2 [K05083; EC 2.7.10.1]
- igf1ra (128527739): insulin-like growth factor 1 receptor [K05087; EC 2.7.10.1]
- igf1rb (128542759): insulin-like growth factor 1 receptor [K05087; EC 2.7.10.1]
- pdgfrb (128545729): platelet-derived growth factor receptor beta [K05089; EC 2.7.10.1]
- flt1 (128513991): FMS-like tyrosine kinase 1 [K05096; EC 2.7.10.1]
- kdrl (128531664): FMS-like tyrosine kinase 1 [K05096; EC 2.7.10.1]
- flt4 (128531536): FMS-like tyrosine kinase 4 [K05097; EC 2.7.10.1]
- kdr (128515037): kinase insert domain protein receptor [K05098; EC 2.7.10.1]
- met (128532075): proto-oncogene tyrosine-protein kinase Met [K05099; EC 2.7.10.1]
- vegfaa (128512818): vascular endothelial growth factor A [K05448]
- vegfab (128534246): vascular endothelial growth factor A [K05448]
- vegfd (128519211): vascular endothelial growth factor C/D [K05449]
- vegfc (128528919): vascular endothelial growth factor C/D [K05449]
- pdgfc (128531326): platelet derived growth factor C/D [K05450]
- pdgfd (128533615): platelet derived growth factor C/D [K05450]
- igf1 (128534173): insulin-like growth factor 1 [K05459]
- hgfb (128528235): hepatocyte growth factor [K05460]
- lamc1 (128519667): laminin, gamma 1 [K05635]
- lamb1a (128505770): laminin, beta 1 [K05636]
- lamb1b (128534157): laminin, beta 1 [K05636]
- lama2 (128509042): laminin, alpha 1/2 [K05637]
- lama1 (128520965): laminin, alpha 1/2 [K05637]
- cdh31 (128519549): cadherin 1, type 1, E-cadherin [K05689]
- actb1 (128506450): actin beta/gamma 1 [K05692]
- actb2 (128518866): actin beta/gamma 1 [K05692]
- 128512792: actinin alpha 1/4 [K05699]
- actn1 (128528579): actinin alpha 1/4 [K05699]
- vcla (128528769): vinculin [K05700]
- vclb (128541147): vinculin [K05700]
- src (128510346): tyrosine-protein kinase Src [K05704; EC 2.7.10.2]
- 128511146: tyrosine-protein kinase Src [K05704; EC 2.7.10.2]
- fn1a (128523827): fibronectin 1 [K05717]
- 128506723: integrin alpha-M-like [K05718]
- 128506724: integrin alpha-L-like [K05718]
- 128506731: integrin alpha-M-like [K05718]
- 128513116: integrin beta 1 [K05719]
- itgb1a (128520101): integrin beta 1 [K05719]
- ptk2aa (128518816): focal adhesion kinase 1 [K05725; EC 2.7.10.2]
- ptk2ab (128519769): focal adhesion kinase 1 [K05725; EC 2.7.10.2]
- arhgef6 (128531482): Rho guanine nucleotide exchange factor 6 [K05729]
- pxnb (128529844): paxillin [K05760]
- col1a2 (128518989): collagen type I alpha [K06236]
- col1a1b (128541637): collagen type I alpha [K06236]
- col1a1a (128545027): collagen type I alpha [K06236]
- col4a2 (128523926): collagen type IV alpha [K06237]
- col4a1 (128523927): collagen type IV alpha [K06237]
- col4a6 (128530932): collagen type IV alpha [K06237]
- col4a5 (128530958): collagen type IV alpha [K06237]
- col4a4 (128532758): collagen type IV alpha [K06237]
- col4a3 (128532982): collagen type IV alpha [K06237]
- 128520229: collagen alpha-6(VI) chain-like [K06238]
- col6a3 (128523995): collagen alpha-3(VI) chain [K06238]
- lama5 (128509914): laminin, alpha 3/5 [K06240]
- si:ch211-241e1.3 (128519634): laminin, alpha 3/5 [K06240]
- lama4 (128506023): laminin, alpha 4 [K06241]
- lamb2 (128510096): laminin, beta 2 [K06243]
- lamb2l (128510432): laminin, beta 2 [K06243]
- lamb3 (128511436): laminin, beta 3 [K06244]
- lamb4 (128518063): laminin, beta 4 [K06245]
- lamc2 (128527028): laminin, gamma 2 [K06246]
- lamc3 (128512147): laminin, gamma 3 [K06247]
- chad (128541020): chondroadherin [K06248]
- reln (128527722): reelin [K06249; EC 3.4.21.-]
- vtnb (128507686): vitronectin [K06251]
- vtna (128533557): vitronectin [K06251]
- tncb (128509100): tenascin [K06252]
- tnxba (128520625): tenascin [K06252]
- tnr (128526099): tenascin [K06252]
- tnn (128527530): tenascin [K06252]
- tln1 (128505679): talin [K06271]
- tln2b (128544459): talin [K06271]
- ilk (128545706): integrin-linked kinase [K06272; EC 2.7.11.1]
- parvb (128509615): parvin [K06275]
- parvg (128509633): parvin [K06275]
- parvaa (128532112): parvin [K06275]
- parvab (128542920): parvin [K06275]
- itgb2 (128524067): integrin beta 2 [K06464]
- itga2b (128544534): integrin alpha 2B [K06476]
- itga1 (128545345): integrin alpha 1 [K06480]
- itga2.2 (128545646): integrin alpha 2 [K06481]
- itga3b (128540831): integrin alpha 3 [K06482]
- itga3a (128544879): integrin alpha 3 [K06482]
- itga4 (128523932): integrin alpha 4 [K06483]
- itga5 (128510443): integrin alpha 5 [K06484]
- itga6b (128506236): integrin alpha 6 [K06485]
- itga6a (128524378): integrin alpha 6 [K06485]
- itga6l (128531722): integrin alpha 6 [K06485]
- itgav (128523761): integrin alpha V [K06487]
- itgb3b (128540961): integrin beta 3 [K06493]
- itgb3a (128544856): integrin beta 3 [K06493]
- itgae.2 (128532973): integrin alpha E [K06524]
- itgb4 (128530011): integrin beta 4 [K06525]
- vcam1b (128543026): vascular cell adhesion molecule 1 [K06527]
- itga7 (128511421): integrin alpha 7 [K06583]
- itga8 (128514096): integrin alpha 8 [K06584]
- itga9 (128528760): integrin alpha 9 [K06585]
- itga10 (128520993): integrin alpha 10 [K06586]
- itga11b (128510448): integrin alpha 11 [K06587]
- itga11a (128519670): integrin alpha 11 [K06587]
- itgb5 (128524061): integrin beta 5 [K06588]
- itgb6 (128543262): integrin beta 6 [K06589]
- itgb7 (128526111): integrin beta 7 [K06590]
- itgb8 (128519580): integrin beta 8 [K06591]
- 128510154: nephronectin [K06824]
- npnta (128529061): nephronectin [K06824]
- fbn1 (128527816): fibrillin 1 [K06825]
- mtor (128529741): serine/threonine-protein kinase mTOR [K07203; EC 2.7.11.1]
- rac2 (128544400): Ras-related C3 botulinum toxin substrate 2 [K07860]
- rac3a (128544336): Ras-related C3 botulinum toxin substrate 3 [K07861]
- col9a1b (128508414): collagen type IX alpha [K08131]
- col9a3 (128510124): collagen type IX alpha [K08131]
- 128511664: collagen type IX alpha [K08131]
- col9a2 (128515836): collagen type IX alpha [K08131]
- col9a1a (128542657): collagen type IX alpha [K08131]
- ccnd2a (128531619): G1/S-specific cyclin-D2 [K10151]
- ccnd2b (128534483): G1/S-specific cyclin-D2 [K10151]
- ccnd3 (128511439): G1/S-specific cyclin-D3 [K10152]
- tgfb1b (128507546): transforming growth factor beta-1 [K13375]
- tgfb1a (128512879): transforming growth factor beta-1 [K13375]
- thbs1b (128514945): thrombospondin 1 [K16857]
- 128535563: thrombospondin 1 [K16857]
- pgfa (128514642): placenta growth factor [K16859]
- pgfb (128535590): placenta growth factor [K16859]
- fermt1 (128514655): kindlin 1 [K17082]
- fermt2 (128535309): kindlin 2 [K17083]
- fermt3a (128512466): kindlin 3 [K17084]
- fermt3b (128531657): kindlin 3 [K17084]
- pdgfba (128519324): platelet-derived growth factor subunit B [K17386]
- col2a1a (128530200): collagen type II alpha [K19719]
- lims2 (128524200): LIM and senescent cell antigen-like-containing domain protein 1/2 [K23354]
- lims1 (128543012): LIM and senescent cell antigen-like-containing domain protein 1/2 [K23354]
- fras1 (128509384): extracelluar matrix protein FRAS1 [K23379]
- frem1a (128524333): FRAS1-related extracelluar matrix protein 1/2 [K23380]
- frem2b (128532676): FRAS1-related extracelluar matrix protein 1/2 [K23380]
- frem1b (128542569): FRAS1-related extracelluar matrix protein 1/2 [K23380]
- frem2a (128545809): FRAS1-related extracelluar matrix protein 1/2 [K23380]
- flnba (128510931): filamin-B [K27392]

This pathway is Integrin signaling - Clarias gariepinus (North African catfish).
KEGG pathway cgar04518
